Organism: Methylibium petroleiphilum PM1, genome GCF_000015725.1 (Betaproteobacteria); 3 of 3 orthologous groups of one pathway present.

- LipA, Lipoate synthase (COG0320; EC 2.8.1.8): MPE_RS01580 (WP_011827917.1, 339 aa), MPE_RS08060 (WP_011829197.1, 318 aa)
- LipB, Lipoate-protein ligase B (COG0321; EC 2.3.1.181): MPE_RS01575 (WP_011827916.1, 224 aa)
- LplA, Lipoate-protein ligase A (COG0095; EC 6.3.1.20): MPE_RS08065 (WP_011829198.1, 258 aa)

Pathway or system: Lipoate biosynthesis.
